Glutamate metabolism in Sphingomonas azotifigens NBRC 15497
Subsystem of EMBL GEMs Sphingomonas azotifigens NBRC 15497, a genome-scale metabolic model of Sphingomonas azotifigens NBRC 15497. It holds 3 reactions and 4 genes.
The model file names no subsystems; reactions are grouped by the subsystem or pathway that their identifiers have in BiGG, VMH, KEGG or MetaCyc, so a group may be only a fragment of its pathway.

reaction | equation | compartment | EC | gene rule | PMID
Glutamine synthetase | ATP + L-Glutamate + Ammonium => ADP + L-Glutamine + H+ + Phosphate | cytosol | 6.3.1.2 | WP_084582131.1 | -
Glutamate synthase (NADPH) | 2-Oxoglutarate + L-Glutamine + H+ + NADPH => 2 L-Glutamate + NADP+ | cytosol | 1.4.1.13 | WP_084583794.1 and WP_084583796.1 | -
Glutamate dehydrogenase  NAD | L-Glutamate + H2O + NAD+ => 2-Oxoglutarate + H+ + NADH + Ammonium | cytosol | 1.4.1.4 | WP_084584521.1 | -